Inositol phosphate metabolism in unclassified Clostridiales 1 (metagenomic species pangenome msp_1314)
Subsystem of Gut microbiome atlas model msp_1314, a genome-scale metabolic model of unclassified Clostridiales 1 (metagenomic species pangenome msp_1314). It holds 3 reactions.
The model file names no subsystems; reactions are grouped by the subsystem or pathway that their identifiers have in BiGG, VMH, KEGG or MetaCyc, so a group may be only a fragment of its pathway.

- H2O + Inositol 4-phosphate -> Phosphate + H+ + L-Inositol in the cytosol. myo-Inositol 4-phosphate phosphahydrolase (EC 3.1.3.25), no gene assigned.
- H2O + 1-Phosphatidyl-myo-inositol -> Inositol 1-phosphate + 1,2-Diacyl-sn-glycerol in the cytosol. 1-Phosphatidyl-D-myo-inositol inositolphosphohydrolase (EC 3.1.4.3, 4.6.1.13), no gene assigned.
- H2O + Inositol 1-phosphate -> Phosphate + H+ + L-Inositol in the cytosol. myo-Inositol 1-phosphate phosphahydrolase (EC 3.1.3.25), no gene assigned.